Organism: Sequoiadendron giganteum
Source: MapMan bin assignment (PLAZA 5.0)

Genes assigned to this bin (2):
- SEGI_39024
- SEGI_31025

MapMan bin: RNA biosynthesis > RNA polymerase II-dependent transcription > transcription initiation > TFIIh basal transcription factor complex > core module > component SSL2/XPB
Identifier: 15.3.3.5.1.3
Parent bin: RNA biosynthesis > RNA polymerase II-dependent transcription > transcription initiation > TFIIh basal transcription factor complex > core module
